# Sphingolipid metabolism - Bizionia sp. M204
KEGG pathway bia00600
Organism: Bizionia sp. M204 (Prokaryotes > Bacteria > Bacteroidota > Bizionia)
The steps and any description are KEGG's general ones. This genome's genes are matched to them by orthology.
Class: Metabolism > Lipid metabolism

Reactions:
Lactosylceramide => Glucosylceramide. Lactosylceramide + H2O <=> Glucosylceramide + D-Galactose (R03355, EC 3.2.1.23). Catalysed by beta-galactosidase: GMA17_06745.
Gangliotriaosylceramide-II3 sulfate => Lactosylceramide sulfate. Gangliotriaosylceramide-II3 sulfate + H2O <=> Lactosylceramide sulfate + N-Acetyl-D-galactosamine (R12963, EC 3.2.1.52). Catalysed by hexosaminidase: GMA17_14810.
GM4 => Galactosylceramide. Galactosylceramide + N-Acetylneuraminate <=> GM4 + H2O (R04018, EC 3.2.1.18). Catalysed by sialidase-1: GMA17_06740.
Globoside => alpha-D-Galactosyl-(1->4)-beta-D-galactosyl-(1->4)-beta-D-glucosyl-(1<->1)-ceramide. alpha-D-Galactosyl-(1->4)-beta-D-galactosyl-(1->4)-beta-D-glucosyl-(1<->1)-ceramide + N-Acetyl-D-galactosamine <=> Globoside + H2O (R04184, EC 3.2.1.52). Catalysed by hexosaminidase: GMA17_14810.
N-Acetyl-D-galactosaminyl-(N-acetylneuraminyl)-D-galactosyl-D-glucosylceramide => GM3. N-Acetyl-D-galactosaminyl-(N-acetylneuraminyl)-D-galactosyl-D-glucosylceramide + H2O <=> GM3 + N-Acetyl-D-galactosamine (R04586, EC 3.2.1.52). Catalysed by hexosaminidase: GMA17_14810.
GM3 => Lactosylceramide. Lactosylceramide + N-Acetylneuraminate <=> GM3 + H2O (R03491, EC 3.2.1.18). Catalysed by sialidase-1: GMA17_06740.
GA2 => Lactosylceramide. GA2 + H2O <=> Lactosylceramide + N-Acetyl-D-galactosamine (R03492, EC 3.2.1.52). Catalysed by hexosaminidase: GMA17_14810.
